Organism: Anabaena cylindrica PCC 7122. Proteins placed by automatic annotation (unreviewed entries).

Sub-pathway: thiamine phosphate from 4-amino-2-methyl-5-diphosphomethylpyrimidine and 4-methyl-5-(2-phosphoethyl)-thiazole
Step 1 of 1: thiamine phosphate synthase (EC 2.5.1.3). Genes: thiE (Anacy_4628, K9ZMF6)
  2-(2-carboxy-4-methylthiazol-5-yl)ethyl phosphate + 4-amino-2-methyl-5-(diphosphooxymethyl)pyrimidine + 2 H(+) = thiamine phosphate + CO2 + diphosphate [RHEA:47848]
  4-methyl-5-(2-phosphooxyethyl)-thiazole + 4-amino-2-methyl-5-(diphosphooxymethyl)pyrimidine + H(+) = thiamine phosphate + diphosphate [RHEA:22328]
  2-[(2R,5Z)-2-carboxy-4-methylthiazol-5(2H)-ylidene]ethyl phosphate + 4-amino-2-methyl-5-(diphosphooxymethyl)pyrimidine + 2 H(+) = thiamine phosphate + CO2 + diphosphate [RHEA:47844]

Sub-pathway: thiamine diphosphate from thiamine phosphate
Step 1 of 1: thiamine-phosphate kinase (EC 2.7.4.16). Genes: thiL (Anacy_0266, K9Z9M4)
  thiamine phosphate + ATP = thiamine diphosphate + ADP [RHEA:15913]

Not placed at a step:
Member: phosphomethylpyrimidine synthase (EC 4.1.99.17). Genes: thiC (Anacy_1427, K9ZEA9)
  5-amino-1-(5-phospho-beta-D-ribosyl)imidazole + S-adenosyl-L-methionine = 4-amino-2-methyl-5-(phosphooxymethyl)pyrimidine + CO + 5'-deoxyadenosine + formate + L-methionine + 3 H(+) [RHEA:24840]
Member: thiazole synthase (EC 2.8.1.10); glycine oxidase (EC 1.4.3.19). Genes: thiG (Anacy_0907, K9ZBA4)
  [ThiS sulfur-carrier protein]-C-terminal-Gly-aminoethanethioate + 2-iminoacetate + 1-deoxy-D-xylulose 5-phosphate = [ThiS sulfur-carrier protein]-C-terminal Gly-Gly + 2-[(2R,5Z)-2-carboxy-4-methylthiazol-5(2H)-ylidene]ethyl phosphate + 2 H2O + H(+) [RHEA:26297]
  glycine + O2 + H2O = glyoxylate + H2O2 + NH4(+) [RHEA:11532]

Pathway: thiamine diphosphate biosynthesis (cofactor biosynthesis) in Anabaena cylindrica PCC 7122.
